# Citrate cycle (TCA cycle) - Corynebacterium matruchotii
KEGG pathway cmat00020
Organism: Corynebacterium matruchotii (Prokaryotes > Bacteria > Actinomycetota > Corynebacterium)
Genes are placed on KEGG's reference pathway by orthology. The organism may not use every step.
Only part of this genome's gene assignments is listed here.
Class: Metabolism > Carbohydrate metabolism

Citrate cycle (TCA cycle, Krebs cycle) (module M00009, complete in this genome)
1) Acetyl-CoA + Oxaloacetate <=> Citrate. Citrate + CoA <=> Acetyl-CoA + H2O + Oxaloacetate (R00351, EC 2.3.3.1). Catalysed by citrate synthase: HBA49_10530.
2) Citrate <=> Isocitrate. Citrate <=> cis-Aconitate + H2O (R01325, EC 4.2.1.3). Catalysed by aconitate hydratase A / 2-methylisocitrate dehydratase: acnA (HBA49_00500). Then: Isocitrate <=> cis-Aconitate + H2O (R01900, EC 4.2.1.3). Catalysed by aconitate hydratase A / 2-methylisocitrate dehydratase: acnA. Alternatively: Citrate <=> Isocitrate (R01324, EC 4.2.1.3). Catalysed by aconitate hydratase A / 2-methylisocitrate dehydratase: acnA.
3) Isocitrate => 2-Oxoglutarate. Isocitrate + NADP+ <=> Oxalosuccinate + NADPH + H+ (R01899, EC 1.1.1.42). Catalysed by isocitrate dehydrogenase: HBA49_09670. Then: Oxalosuccinate <=> 2-Oxoglutarate + CO2 (R00268, EC 1.1.1.42). Catalysed by isocitrate dehydrogenase: HBA49_09670. Alternatively: Isocitrate + NADP+ <=> 2-Oxoglutarate + CO2 + NADPH + H+ (R00267, EC 1.1.1.42). Catalysed by isocitrate dehydrogenase: HBA49_09670.
4) 2-Oxoglutarate + Enzyme N6-(lipoyl)lysine => [Dihydrolipoyllysine-residue succinyltransferase] S-succinyldihydrolipoyllysine. 2-Oxoglutarate + Thiamin diphosphate <=> 3-Carboxy-1-hydroxypropyl-ThPP + CO2 (R00621, EC 1.2.4.2). Catalysed by multifunctional 2-oxoglutarate metabolism enzyme: HBA49_11600. Then: 3-Carboxy-1-hydroxypropyl-ThPP + Enzyme N6-(lipoyl)lysine <=> [Dihydrolipoyllysine-residue succinyltransferase] S-succinyldihydrolipoyllysine + Thiamin diphosphate (R03316, EC 1.2.4.2). Catalysed by multifunctional 2-oxoglutarate metabolism enzyme: HBA49_11600. Alternatively: 2-Oxoglutarate + Enzyme N6-(lipoyl)lysine <=> [Dihydrolipoyllysine-residue succinyltransferase] S-succinyldihydrolipoyllysine + CO2 (R01700, EC 1.2.4.2). Catalysed by multifunctional 2-oxoglutarate metabolism enzyme: HBA49_11600.
5) [Dihydrolipoyllysine-residue succinyltransferase] S-succinyldihydrolipoyllysine <=> Succinyl-CoA + Enzyme N6-(dihydrolipoyl)lysine. Succinyl-CoA + Enzyme N6-(dihydrolipoyl)lysine <=> CoA + [Dihydrolipoyllysine-residue succinyltransferase] S-succinyldihydrolipoyllysine (R02570, EC 2.3.1.61). Catalysed by multifunctional 2-oxoglutarate metabolism enzyme: HBA49_11600.
6) Enzyme N6-(dihydrolipoyl)lysine <=> Enzyme N6-(lipoyl)lysine. Enzyme N6-(dihydrolipoyl)lysine + NAD+ <=> Enzyme N6-(lipoyl)lysine + NADH + H+ (R07618, EC 1.8.1.4). Catalysed by dihydrolipoyl dehydrogenase: lpdA (HBA49_08230).
7) Succinyl-CoA <=> Succinate. Succinyl-CoA + Acetate <=> Acetyl-CoA + Succinate (R10343, EC 2.8.3.18). Catalysed by succinyl-CoA:acetate CoA-transferase: HBA49_04570.
8) Succinate <=> Fumarate. Quinone + Succinate <=> Hydroquinone + Fumarate (R02164, EC 1.3.5.1). Catalysed by succinate dehydrogenase flavoprotein subunit: HBA49_08240; succinate dehydrogenase iron-sulfur subunit: HBA49_08245; succinate dehydrogenase cytochrome b subunit: HBA49_08235.
9) Fumarate <=> (S)-Malate. (S)-Malate <=> Fumarate + H2O (R01082, EC 4.2.1.2). Catalysed by fumarate hydratase, class II: HBA49_11210.
10) (S)-Malate => Oxaloacetate. (S)-Malate + NAD+ <=> Oxaloacetate + NADH + H+ (R00342, EC 1.1.1.37). Catalysed by malate dehydrogenase: HBA49_03455. Alternatively: (S)-Malate + Quinone <=> Oxaloacetate + Hydroquinone (R00361, EC 1.1.5.4). Catalysed by malate dehydrogenase (quinone): mqo (HBA49_01650).

Pyruvate oxidation, pyruvate => acetyl-CoA (module M00307, complete in this genome)
1) Pyruvate + Thiamin diphosphate => 2-(alpha-Hydroxyethyl)thiamine diphosphate. Pyruvate + Thiamin diphosphate <=> 2-(alpha-Hydroxyethyl)thiamine diphosphate + CO2 (R00014, EC 1.2.4.1). Catalysed by pyruvate dehydrogenase E1 component: aceE (HBA49_02795).
2) 2-(alpha-Hydroxyethyl)thiamine diphosphate + Enzyme N6-(lipoyl)lysine <=> [Dihydrolipoyllysine-residue acetyltransferase] S-acetyldihydrolipoyllysine + Thiamin diphosphate (R03270, EC 1.2.4.1). Catalysed by pyruvate dehydrogenase E1 component: aceE.
3) [Dihydrolipoyllysine-residue acetyltransferase] S-acetyldihydrolipoyllysine <=> Acetyl-CoA + Enzyme N6-(dihydrolipoyl)lysine. Acetyl-CoA + Enzyme N6-(dihydrolipoyl)lysine <=> CoA + [Dihydrolipoyllysine-residue acetyltransferase] S-acetyldihydrolipoyllysine (R02569, EC 2.3.1.12). Catalysed by pyruvate dehydrogenase E2 component (dihydrolipoyllysine-residue acetyltransferase): sucB (HBA49_02570).
  Alternative to steps 1-3: Pyruvate => Acetyl-CoA. Pyruvate + CoA + NAD+ <=> Acetyl-CoA + CO2 + NADH + H+ (R00209, EC 1.2.1.104). Catalysed by pyruvate dehydrogenase E1 component: aceE; dihydrolipoyl dehydrogenase: lpdA; pyruvate dehydrogenase E2 component (dihydrolipoyllysine-residue acetyltransferase): sucB.
4) Enzyme N6-(dihydrolipoyl)lysine <=> Enzyme N6-(lipoyl)lysine. Reaction R07618 (lpdA), as in step 6 of module M00009.

Further reactions
  Oxaloacetate => Phosphoenolpyruvate. GTP + Oxaloacetate <=> GDP + Phosphoenolpyruvate + CO2 (R00431, EC 4.1.1.32). Catalysed by phosphoenolpyruvate carboxykinase (GTP): HBA49_05880.
  Oxaloacetate => Phosphoenolpyruvate. ITP + Oxaloacetate <=> IDP + Phosphoenolpyruvate + CO2 (R00726, EC 4.1.1.32). Catalysed by phosphoenolpyruvate carboxykinase (GTP): HBA49_05880.

Modules complete in this genome
  Citrate cycle, first carbon oxidation, oxaloacetate => 2-oxoglutarate (M00010)
  Citrate cycle, second carbon oxidation, 2-oxoglutarate => oxaloacetate (M00011)
  Gluconeogenesis, oxaloacetate => fructose-6P (M00003)
  Citrate cycle (TCA cycle, Krebs cycle) (M00009)
  Pyruvate oxidation, pyruvate => acetyl-CoA (M00307)
